Klk1b27
Organism: Mus musculus (translated from human by orthology)
Modification: cleavage
Protein name: Kallikrein 1-related peptidase b27

Substrates and sites (the sources may list a subunit or partner of the modifying enzyme):
Igfbp3: Arg160 [HPRD; PMID 7538844]
Serpina3m: Leu385 [HPRD; PMID 10209959]
Serpina5: Arg374 [HPRD; PMID 10209959]